A KEGG organism pathway
Organism: Niastella koreensis (Prokaryotes > Bacteria > Bacteroidota > Niastella)
Genes are placed on KEGG's reference pathway by orthology. The organism may not use every step.

## Reactions
- L-Methionine => S-Adenosyl-L-methionine. Orthophosphate + Diphosphate + S-Adenosyl-L-methionine <=> ATP + L-Methionine + H2O (R00177, EC 2.5.1.6). Catalysed by S-adenosylmethionine synthetase: Niako_1527.
- cis-beta-D-Glucosyl-2-hydroxycinnamate => cis-2-Hydroxycinnamate. cis-beta-D-Glucosyl-2-hydroxycinnamate + H2O <=> cis-2-Hydroxycinnamate + D-Glucose (R04998, EC 3.2.1.21). Catalysed by beta-glucosidase: Niako_0058, Niako_0825, Niako_2383, Niako_2441, Niako_2679, Niako_2849, Niako_6103, Niako_6813, Niako_7277.

This pathway is Biosynthesis of various plant secondary metabolites - Niastella koreensis.
KEGG pathway nko00999
Class: Metabolism > Biosynthesis of other secondary metabolites
